A KEGG organism pathway
Organism: Actinoplanes sp. SE50 (Prokaryotes > Bacteria > Actinomycetota > Actinoplanes)
Projected from a reference pathway through KEGG orthologs, so not all of it need apply to this organism.

Reactions
- O-1-Alk-1-enyl-2-acyl-sn-glycero-3-phosphoethanolamine => 1-Alkenyl-2-acylglycerol. O-1-Alk-1-enyl-2-acyl-sn-glycero-3-phosphoethanolamine + H2O <=> 1-Alkenyl-2-acylglycerol + Ethanolamine phosphate (R07381, EC 3.1.4.3). Catalysed by phospholipase C: ACWT_2244, ACWT_5555.
- Acylglycerone phosphate => O-Alkylglycerone phosphate. Acylglycerone phosphate + Long-chain alcohol <=> O-Alkylglycerone phosphate + Long-chain acid anion (R04311, EC 2.5.1.26). Catalysed by alkyldihydroxyacetonephosphate synthase: ACWT_3633.

The pathway described above: Ether lipid metabolism - Actinoplanes sp. SE50
KEGG pathway acts00565
Class: Metabolism > Lipid metabolism
